NAD(+) biosynthesis in Saccharothrix australiensis

Class: Cofactor biosynthesis. Proteins placed by automatic annotation (unreviewed entries).

Sub-pathway: iminoaspartate from L-aspartate (oxidase route)
Step 1 of 1: L-aspartate oxidase (EC 1.4.3.16). Genes: C8E97_5559 (A0A495W590)
  L-aspartate + O2 = iminosuccinate + H2O2 [RHEA:25876]

Sub-pathway: nicotinate D-ribonucleotide from nicotinate
Step 1 of 1: nicotinate phosphoribosyltransferase (EC 6.3.4.21). Genes: C8E97_1429 (A0A495VU63)
  5-phospho-alpha-D-ribose 1-diphosphate + nicotinate + ATP + H2O = nicotinate beta-D-ribonucleotide + ADP + phosphate + diphosphate [RHEA:36163]

Sub-pathway: quinolinate from L-kynurenine
Step 2 of 3: kynureninase (EC 3.7.1.3). Genes: kynU (C8E97_0624, A0A495VSB0)
  L-kynurenine + H2O = anthranilate + L-alanine + H(+) [RHEA:16813]
  3-hydroxy-L-kynurenine + H2O = 3-hydroxyanthranilate + L-alanine + H(+) [RHEA:25143]

Sub-pathway: nicotinate D-ribonucleotide from quinolinate
Step 1 of 1: nicotinate-nucleotide diphosphorylase (carboxylating) (EC 2.4.2.19). Genes: C8E97_5558 (A0A495W7R3)
  nicotinate beta-D-ribonucleotide + CO2 + diphosphate = quinolinate + 5-phospho-alpha-D-ribose 1-diphosphate + 2 H(+) [RHEA:12733]

Sub-pathway: deamido-NAD(+) from nicotinate D-ribonucleotide
Step 1 of 1: nicotinate-nucleotide adenylyltransferase (EC 2.7.7.18). Genes: nadD (C8E97_1667, A0A495VUQ3)
  nicotinate beta-D-ribonucleotide + ATP + H(+) = deamido-NAD(+) + diphosphate [RHEA:22860]

Sub-pathway: NAD(+) from deamido-NAD(+) (L-Gln route)
Step 1 of 1: NAD(+) synthase (glutamine-hydrolyzing) (EC 6.3.5.1). Genes: nadE (C8E97_1272, A0A495VYT0)
  deamido-NAD(+) + L-glutamine + ATP + H2O = L-glutamate + AMP + diphosphate + NAD(+) + H(+) [RHEA:24384]

Not placed at a step:
Other members. Genes: C8E97_5560 (A0A495W6X7)
